(R,R)-butane-2,3-diol biosynthesis in Granulosicoccus antarcticus IMCC3135

Class: Polyol metabolism. Proteins placed by automatic annotation (unreviewed entries).

Sub-pathway: (R,R)-butane-2,3-diol from pyruvate
Step 2 of 3: acetolactate decarboxylase (EC 4.1.1.5). Genes: aldB (IMCC3135_15705, A0A2Z2NPL9), alsD (IMCC3135_28400, A0A2Z2NWC5)
  (2S)-2-acetolactate + H(+) = (R)-acetoin + CO2 [RHEA:21580]
